Organism: Actinomyces slackii. Proteins placed by automatic annotation (unreviewed entries).

Member: glycerol-3-phosphate dehydrogenase [NAD(P)(+)] (EC 1.1.1.94); glycerol-3-phosphate dehydrogenase (NAD(+)) (EC 1.1.1.8). Genes: gpsA (NCTC11923_01549, A0A448KDD8)
  sn-glycerol 3-phosphate + NAD(+) = dihydroxyacetone phosphate + NADH + H(+) [RHEA:11092]
  sn-glycerol 3-phosphate + NADP(+) = dihydroxyacetone phosphate + NADPH + H(+) [RHEA:11096]

Pathway: glycerophospholipid metabolism (membrane lipid metabolism) in Actinomyces slackii.
